Organism: Paraburkholderia caballeronis. Proteins placed by automatic annotation (unreviewed entries).

Member: L-rhamnose mutarotase (EC 5.1.3.32). Genes: rhaM (SAMN05192542_10317, A0A1H7IWN0)
  alpha-L-rhamnose = beta-L-rhamnose [RHEA:25584]

Pathway: L-rhamnose metabolism (carbohydrate metabolism) in Paraburkholderia caballeronis.
